exchange reaction in Cryptococcus neoformans
Subsystem of Cryptococcus neoformans var. grubii H99 (sysyboom/iCNG99), a genome-scale metabolic model of Cryptococcus neoformans. It holds 36 reactions.

Boundary reactions, extracellular, both ways: H2O; Oxygen; Riboflavin; Orthophosphate; myo-Inositol; Nicotinate; Folate; Pantothenate; Thiamine; H+; Ammonia; Sulfate; Fe2+; L-Alanine; L-Arginine; L-Asparagine; L-Aspartate; L-Cysteine; L-Glutamate; L-Glutamine; Glycine; L-Histidine; L-Isoleucine; L-Leucine; L-Lysine; L-Methionine; L-Phenylalanine; L-Proline; L-Serine; L-Threonine; L-Tryptophan; L-Tyrosine; L-Valine.
Boundary reactions, extracellular, enters the system: D-Galactose.
Boundary reactions, extracellular, leaves the system: Biomass1.
Boundary reactions, cytoplasm, leaves the system: Hydrogen sulfide.